L-homocysteine biosynthesis in Quadrisphaera setariae

Class: Amino-acid biosynthesis. Proteins placed by automatic annotation (unreviewed entries).

Sub-pathway: L-homocysteine from S-adenosyl-L-homocysteine
Step 1 of 1: adenosylhomocysteinase (EC 3.13.2.1). Genes: ahcY (FMM08_02420, A0A5C8ZMR1)
  S-adenosyl-L-homocysteine + H2O = L-homocysteine + adenosine [RHEA:21708]
